Corynebacterium-Pseudopelargi (paromita98/RECONSTRUCTION-OF-GENOME-SCALE-METABOLIC-MODEL): trehalose degradation I (low osmolarity)
Organism: Corynebacterium pseudopelargi
5 reactions and 1 gene.

reaction | equation | compartment | EC | gene rule | PMID
rxn00606_c0: alpha,alpha-Trehalose-6-phosphate phosphoglucohydrolase | H2O + Trehalose 6-phosphate → D-Glucose + D-glucose-6-phosphate | cytosol | 3.2.1.93 | NZ_CP033898_1_1995361_1993712 | -
rxn00216_c0: ATP:D-glucose 6-phosphotransferase | D-Glucose + ATP → H+ + ADP + D-glucose-6-phosphate | cytosol | 2.7.1.1, 2.7.1.2 | - | -
rxn15074_c0: R06113 | H2O + Trehalose 6-phosphate → beta-D-Glucose + beta-D-Glucose 6-phosphate | cytosol | 3.2.1.93 | NZ_CP033898_1_1995361_1993712 | -
rxn01169_c0: ATP:beta-D-glucose 6-phosphotransferase | ATP + beta-D-Glucose → H+ + ADP + beta-D-Glucose 6-phosphate | cytosol | 2.7.1.1, 2.7.1.2 | - | -
rxn15249_c0: ATP:alpha-D-glucose 6-phosphotransferase | ATP + ALPHA-D-GLUCOSE → H+ + ADP + 6-O-phosphonato-alpha-D-glucopyranose | cytosol | 2.7.1.1, 2.7.1.2 | - | -